RNA processing > RNA 3'-end processing > snRNA maturation > DSP snRNA processing complex > component DSP1
Triticum dicoccoides, MapMan bin assignment (PLAZA 5.0)

Identifier: 16.3.2.1.1
Parent bin: RNA processing > RNA 3'-end processing > snRNA maturation > DSP snRNA processing complex

Genes assigned to this bin (2):
- TRIDC3AG009400
- TRIDC3BG013270
